Pathway: Selenocompound metabolism - Streptococcus alactolyticus
KEGG pathway sacy00450
Organism: Streptococcus alactolyticus (Prokaryotes > Bacteria > Bacilli > Streptococcus)
The steps and any description are KEGG's general ones. This genome's genes are matched to them by orthology.
Class: Metabolism > Metabolism of other amino acids

## Reactions
- L-Selenocysteine => L-Alanine + Hydrogen selenide. L-Selenocysteine + Reduced acceptor <=> Hydrogen selenide + L-Alanine + Acceptor (R03599, EC 4.4.1.16). Catalysed by cysteine desulfurase / selenocysteine lyase: O6R09_01545.
- L-Selenocysteine => L-Selenocystathionine. O-Phosphorylhomoserine + L-Selenocysteine <=> L-Selenocystathionine + Orthophosphate (R04944, EC 2.5.1.48). Catalysed by cystathionine gamma-synthase: O6R09_07235.
- L-Selenocystathionine => Selenohomocysteine. L-Selenocystathionine + H2O <=> Selenohomocysteine + Ammonia + Pyruvate (R04941, EC 4.4.1.13). Catalysed by cysteine-S-conjugate beta-lyase: O6R09_07230.
- Selenohomocysteine => L-Selenomethionine. Selenohomocysteine + 5-Methyltetrahydropteroyltri-L-glutamate <=> L-Selenomethionine + Tetrahydropteroyltri-L-glutamate (R09365, EC 2.1.1.13, 2.1.1.14). Catalysed by 5-methyltetrahydropteroyltriglutamate--homocysteine methyltransferase: metE (O6R09_05630); methionine synthase / methylenetetrahydrofolate reductase (NADH): O6R09_05625.
- L-Selenomethionine => Selenomethionyl-tRNA(Met). ATP + L-Selenomethionine + tRNA(Met) <=> AMP + Diphosphate + Selenomethionyl-tRNA(Met) (R04773, EC 6.1.1.10). Catalysed by methionyl-tRNA synthetase: metG (O6R09_07005).
- L-Selenocysteine => L-Selenocystathionine. O-Succinyl-L-homoserine + L-Selenocysteine <=> L-Selenocystathionine + Succinate (R04946, EC 2.5.1.48). Catalysed by cystathionine gamma-synthase: O6R09_07235.
- Selenite => Hydrogen selenide. Hydrogen selenide + 3 NADP+ + 3 H2O <=> Selenite + 3 NADPH + 5 H+ (R03596, EC 1.8.1.9). Catalysed by thioredoxin reductase (NADPH): trxB (O6R09_02005).
- Methylselenic acid => Methaneselenol. 2 NADPH + 2 H+ + Methylselenic acid <=> 2 NADP+ + 2 H2O + Methaneselenol (R09372, EC 1.8.1.9). Catalysed by thioredoxin reductase (NADPH): trxB.
